Tyrosine, Tryptophan, and Phenylalanine Metabolism in Streptomyces hokutonensis R1 NS 10
Subsystem of EMBL GEMs Streptomyces hokutonensis R1 NS 10, a genome-scale metabolic model of Streptomyces hokutonensis R1 NS 10. It holds 19 reactions and 29 genes.
The model file names no subsystems; reactions are grouped by the subsystem or pathway that their identifiers have in BiGG, VMH, KEGG or MetaCyc, so a group may be only a fragment of its pathway.

- D-Erythrose 4-phosphate + H2O + Phosphoenolpyruvate => 2-Dehydro-3-deoxy-D-arabino-heptonate 7-phosphate + Phosphate in the cytosol. 3-deoxy-D-arabino-heptulosonate 7-phosphate synthetase (EC 2.5.1.54), encoded by WP_019067789.1 or WP_019074873.1.
- 2-Dehydro-3-deoxy-D-arabino-heptonate 7-phosphate => 3-Dehydroquinate + Phosphate in the cytosol. 3-dehydroquinate synthase (EC 4.2.3.4), encoded by WP_019066391.1 or WP_019074870.1.
- 3-Dehydroquinate => 3-Dehydroshikimate + H2O in the cytosol. 3-dehydroquinate dehydratase, irreversible (EC 4.2.1.10), encoded by WP_019070826.1 or WP_019073613.1 or WP_026178372.1.
- 3-Dehydroshikimate + H+ + NADPH <=> NADP+ + Shikimate in the cytosol. Shikimate dehydrogenase (EC 1.1.1.282), encoded by WP_019072999.1 or WP_019074871.1 or WP_026178174.1.
- ATP + Shikimate => ADP + H+ + Shikimate 5-phosphate in the cytosol. Shikimate kinase (EC 2.7.1.71), encoded by WP_019066390.1.
- Phosphoenolpyruvate + Shikimate 5-phosphate <=> 5-O-(1-Carboxyvinyl)-3-phosphoshikimate + Phosphate in the cytosol. 3-phosphoshikimate 1-carboxyvinyltransferase (EC 2.5.1.19), encoded by WP_019065739.1 or WP_019072145.1 or WP_019074915.1.
- 5-O-(1-Carboxyvinyl)-3-phosphoshikimate => Chorismate + Phosphate in the cytosol. Chorismate synthase (EC 4.2.3.5), encoded by WP_026178175.1.
- Chorismate + L-Glutamine => Anthranilate + L-Glutamate + H+ + Pyruvate in the cytosol. Anthranilate synthase (EC 4.1.3.27), encoded by WP_019066191.1 or WP_019067711.1.
- Anthranilate + 5-Phospho-alpha-D-ribose 1-diphosphate => Diphosphate + N-(5-Phospho-D-ribosyl)anthranilate in the cytosol. Anthranilate phosphoribosyltransferase (EC 2.4.2.18), encoded by WP_019067819.1.
- N-(5-Phospho-D-ribosyl)anthranilate => 1-(2-Carboxyphenylamino)-1-deoxy-D-ribulose 5-phosphate in the cytosol. Phosphoribosylanthranilate isomerase (irreversible) (EC 5.3.1.24), encoded by WP_019067718.1.
- 1-(2-Carboxyphenylamino)-1-deoxy-D-ribulose 5-phosphate + H+ => C'-(3-Indolyl)-glycerol 3-phosphate + CO2 + H2O in the cytosol. Indole-3-glycerol-phosphate synthase (EC 4.1.1.48), encoded by WP_019067707.1.
- C'-(3-Indolyl)-glycerol 3-phosphate + L-Serine => Glyceraldehyde 3-phosphate + H2O + L-Tryptophan in the cytosol. Tryptophan synthase (indoleglycerol phosphate) (EC 4.2.1.20), encoded by WP_019067705.1 and WP_019067706.1.
- C'-(3-Indolyl)-glycerol 3-phosphate => Glyceraldehyde 3-phosphate + Indole in the cytosol. Tryptophan synthase (indoleglycerol phosphate) (EC 4.2.1.20), encoded by WP_019067705.1 and WP_019067706.1.
- Indole + L-Serine => H2O + L-Tryptophan in the cytosol. Tryptophan synthase (indole) (EC 4.2.1.20), encoded by WP_019067705.1 and WP_019067706.1.
- 2-Oxoglutarate + L-Phenylalanine <=> L-Glutamate + Phenylpyruvate in the cytosol. Phenylalanine transaminase (EC 2.6.1.9), encoded by WP_019066469.1 or WP_019072064.1 or WP_019072315.1 or WP_019075371.1.
- 2-Oxoglutarate + L-Tyrosine <=> 3-(4-Hydroxyphenyl)pyruvate + L-Glutamate in the cytosol. Tyrosine transaminase (EC 2.6.1.1, 2.6.1.5, 2.6.1.57), encoded by WP_019066469.1 or WP_019072064.1 or WP_019072315.1.
- Chorismate => Prephenate in the cytosol. Chorismate mutase (EC 5.4.99.5), encoded by WP_019067671.1 or WP_019074916.1.
- NAD+ + Prephenate => 3-(4-Hydroxyphenyl)pyruvate + CO2 + NADH in the cytosol. Prephenate dehydrogenase (EC 1.3.1.12), encoded by WP_019067671.1 or WP_019074915.1.
- H+ + Prephenate => CO2 + H2O + Phenylpyruvate in the cytosol. Prephenate dehydratase (EC 4.2.1.91), encoded by WP_019073430.1.